Organism: Hymenobacter perfusus. Proteins placed by automatic annotation (unreviewed entries).

Sub-pathway: D-glycero-alpha-D-manno-heptose 7-phosphate and D-glycero-beta-D-manno-heptose 7-phosphate from sedoheptulose 7-phosphate
Step 1 of 1: D-sedoheptulose-7-phosphate isomerase (EC 5.3.1.28). Genes: gmhA (EI293_14460, A0A428K9V3)
  2 D-sedoheptulose 7-phosphate = D-glycero-alpha-D-manno-heptose 7-phosphate + D-glycero-beta-D-manno-heptose 7-phosphate [RHEA:27489]

Pathway: D-glycero-D-manno-heptose 7-phosphate biosynthesis (carbohydrate biosynthesis) in Hymenobacter perfusus.
